Glycerophospholipid metabolism in Fervidobacterium pennivorans DSM 9078

Class: Membrane lipid metabolism. Proteins placed by automatic annotation (unreviewed entries).

Member: glycerol-3-phosphate dehydrogenase [NAD(P)(+)] (EC 1.1.1.94); glycerol-3-phosphate dehydrogenase (NAD(+)) (EC 1.1.1.8). Genes: gpsA (Ferpe_1282, H9UCW9)
  sn-glycerol 3-phosphate + NAD(+) = dihydroxyacetone phosphate + NADH + H(+) [RHEA:11092]
  sn-glycerol 3-phosphate + NADP(+) = dihydroxyacetone phosphate + NADPH + H(+) [RHEA:11096]
